A KEGG organism pathway
Organism: Monoraphidium neglectum (Eukaryotes > Plants > Green algae > Chlorophyceae)
The steps and any description are KEGG's general ones. This genome's genes are matched to them by orthology.

[Reaction sequence 1]
(1) UDP-glucose => UDP-4-dehydro-6-deoxy-D-glucose. UDP-glucose <=> UDP-4-dehydro-6-deoxy-D-glucose + H2O (R00293, EC 4.2.1.76). Catalysed by UDP-glucose 4,6-dehydratase: MNEG_0373.
(2) UDP-4-dehydro-6-deoxy-D-glucose <=> UDP-4-keto-rhamnose (R08704, EC 1.1.1.-, 5.1.3.-). Catalysed by 3,5-epimerase/4-reductase: MNEG_5872.
(3) UDP-4-keto-rhamnose => UDP-L-rhamnose. UDP-4-keto-rhamnose + NADPH + H+ <=> UDP-L-rhamnose + NADP+ (R08705, EC 1.1.1.-). Catalysed by 3,5-epimerase/4-reductase: MNEG_5872.

[Reaction sequence 2]
(1) GDP-mannose => GDP-4-dehydro-6-deoxy-D-mannose. GDP-mannose <=> GDP-4-dehydro-6-deoxy-D-mannose + H2O (R00888, EC 4.2.1.47). Catalysed by GDPmannose 4,6-dehydratase: MNEG_9363.
(2) GDP-4-dehydro-6-deoxy-D-mannose => GDP-L-fucose. GDP-L-fucose + NADP+ <=> GDP-4-dehydro-6-deoxy-D-mannose + NADPH + H+ (R05692, EC 1.1.1.271). Catalysed by GDP-L-fucose synthase: MNEG_1834.

[Further reactions]
* UDP-glucose => UDP-glucuronate. UDP-glucose + H2O + 2 NAD+ <=> UDP-glucuronate + 2 NADH + 2 H+ (R00286, EC 1.1.1.22). Catalysed by UDPglucose 6-dehydrogenase: MNEG_6472.
* D-Mannose 1-phosphate <=> GDP-mannose. GTP + D-Mannose 1-phosphate <=> Diphosphate + GDP-mannose (R00885, EC 2.7.7.13). Catalysed by mannose-1-phosphate guanylyltransferase: MNEG_12160.
* Ferricytochrome b5 => Ferrocytochrome b5. NADH + 2 Ferricytochrome b5 <=> NAD+ + 2 Ferrocytochrome b5 + H+ (R00100, EC 1.6.2.2). Catalysed by cytochrome-b5 reductase: MNEG_14363, MNEG_6047, MNEG_6115.
* D-Glucose 1-phosphate <=> UDP-glucose. UTP + D-Glucose 1-phosphate <=> Diphosphate + UDP-glucose (R00289, EC 2.7.7.9). Catalysed by UTP--glucose-1-phosphate uridylyltransferase: MNEG_0127; UTP---glucose-1-phosphate uridylyltransferase: MNEG_10792.
* N-Acetyl-alpha-D-glucosamine 1-phosphate => UDP-N-acetyl-alpha-D-glucosamine. UTP + N-Acetyl-alpha-D-glucosamine 1-phosphate <=> Diphosphate + UDP-N-acetyl-alpha-D-glucosamine (R00416, EC 2.7.7.23). Catalysed by UDP-N-acetylglucosamine/UDP-N-acetylgalactosamine diphosphorylase: MNEG_5843, MNEG_6023.

This pathway is O-Antigen nucleotide sugar biosynthesis - Monoraphidium neglectum.
KEGG pathway mng00541
Class: Metabolism > Glycan biosynthesis and metabolism

[Modules complete in this genome]
* GDP-L-Fuc biosynthesis, GDP-Man => GDP-L-Fuc (M01016)
* UDP-L-Rha biosynthesis, UDP-Glc => UDP-L-Rha (M01021)
